Organism: Brachybacterium endophyticum. Proteins placed by automatic annotation (unreviewed entries).

Sub-pathway: L-threonine from L-aspartate
Step 1 of 5: aspartate kinase (EC 2.7.2.4). Genes: DEO23_04845 (A0A2U2RKC3)
  L-aspartate + ATP = 4-phospho-L-aspartate + ADP [RHEA:23776]
Step 2 of 5: aspartate-semialdehyde dehydrogenase (EC 1.2.1.11). Genes: asd (DEO23_04850, A0A2U2RKB7)
  L-aspartate 4-semialdehyde + phosphate + NADP(+) = 4-phospho-L-aspartate + NADPH + H(+) [RHEA:24284]
Step 3 of 5: homoserine dehydrogenase (EC 1.1.1.3). Genes: DEO23_12380 (A0A2U2RHQ4)
  L-homoserine + NAD(+) = L-aspartate 4-semialdehyde + NADH + H(+) [RHEA:15757]
  L-homoserine + NADP(+) = L-aspartate 4-semialdehyde + NADPH + H(+) [RHEA:15761]
Step 4 of 5: homoserine kinase (EC 2.7.1.39). Genes: thrB (DEO23_12390, A0A2U2RHN3)
  L-homoserine + ATP = O-phospho-L-homoserine + ADP + H(+) [RHEA:13985]
Step 5 of 5: threonine synthase (EC 4.2.3.1). Genes: DEO23_12385 (A0A2U2RHT0)
  O-phospho-L-homoserine + H2O = L-threonine + phosphate [RHEA:10840]

Pathway: L-threonine biosynthesis (amino-acid biosynthesis) in Brachybacterium endophyticum.
